Phytoene biosynthesis in Actinophytocola xanthii

Class: Carotenoid biosynthesis. Proteins placed by automatic annotation (unreviewed entries).

Other members. Genes: BU204_08320 (A0A1Q8CUW4)
